Chlorophyll biosynthesis in Carex littledalei

Class: Porphyrin-containing compound metabolism. Proteins placed by automatic annotation (unreviewed entries).

Member: protochlorophyllide reductase (EC 1.3.1.33). Genes: FCM35_KLT19834 (A0A833R6M9)
  chlorophyllide a + NADP(+) = protochlorophyllide a + NADPH + H(+) [RHEA:11132]
Member: magnesium chelatase (EC 6.6.1.1). Genes: FCM35_KLT04202 (A0A833R7H7), FCM35_KLT00965 (A0A833RCV9)
  protoporphyrin IX + Mg(2+) + ATP + H2O = Mg-protoporphyrin IX + ADP + phosphate + 3 H(+) [RHEA:13961]
Member: glutamate-1-semialdehyde 2,1-aminomutase (EC 5.4.3.8). Genes: FCM35_KLT20922 (A0A833VTB2)
  (S)-4-amino-5-oxopentanoate = 5-aminolevulinate [RHEA:14265]
Member: magnesium-protoporphyrin IX monomethyl ester (oxidative) cyclase (EC 1.14.13.81). Genes: FCM35_KLT12617 (A0A833QNB1)
  Mg-protoporphyrin IX 13-monomethyl ester + 3 NADPH + 3 O2 + 2 H(+) = 3,8-divinyl protochlorophyllide a + 3 NADP(+) + 5 H2O [RHEA:33235]
Member: 3,8-divinyl protochlorophyllide a 8-vinyl-reductase (NADPH) (EC 1.3.1.75). Genes: FCM35_KLT09318 (A0A833QNN2)
  protochlorophyllide a + NADP(+) = 3,8-divinyl protochlorophyllide a + NADPH + H(+) [RHEA:48884]
Other members. Genes: FCM35_KLT12471 (A0A833QBH7), FCM35_KLT20921 (A0A833VCS9)
